# Thiamine metabolism - Methanohalobium evestigatum
KEGG pathway mev00730
Organism: Methanohalobium evestigatum (Prokaryotes > Archaea > Methanobacteriota > Methanohalobium)
Projected from a reference pathway through KEGG orthologs, so not all of it need apply to this organism.
Class: Metabolism > Metabolism of cofactors and vitamins

## Thiamine biosynthesis, archaea, AIR (+ NAD+) => TMP/TPP (module M00896, complete in this genome)
1) Glycine + NAD+ => ADP-5-ethyl-4-methylthiazole-2-carboxylate. NAD+ + Glycine + Hydrogen sulfide <=> Nicotinamide + ADP-5-ethyl-4-methylthiazole-2-carboxylate + 3 H2O (R12026, EC 2.4.2.59). Catalysed by sulfide-dependent adenosine diphosphate thiazole synthase: Metev_0188.
2) ADP-5-ethyl-4-methylthiazole-2-carboxylate => 2-(2-Carboxy-4-methylthiazol-5-yl)ethyl phosphate. Reaction R10711. No gene is listed for this step.
3) New starting compound: Aminoimidazole ribotide => 4-Amino-2-methyl-5-(phosphooxymethyl)pyrimidine. Aminoimidazole ribotide + S-Adenosyl-L-methionine <=> 4-Amino-2-methyl-5-(phosphooxymethyl)pyrimidine + 5'-Deoxyadenosine + L-Methionine + Formate + CO (R03472, EC 4.1.99.17). Catalysed by phosphomethylpyrimidine synthase: Metev_0750, Metev_0071.
4) 4-Amino-2-methyl-5-(phosphooxymethyl)pyrimidine => 4-Amino-5-hydroxymethyl-2-methylpyrimidine diphosphate. ATP + 4-Amino-2-methyl-5-(phosphooxymethyl)pyrimidine <=> ADP + 4-Amino-5-hydroxymethyl-2-methylpyrimidine diphosphate (R04509, EC 2.7.4.7). Catalysed by hydroxymethylpyrimidine kinase / phosphomethylpyrimidine kinase / thiamine-phosphate diphosphorylase: Metev_0182.
5) 4-Amino-5-hydroxymethyl-2-methylpyrimidine diphosphate + 2-(2-Carboxy-4-methylthiazol-5-yl)ethyl phosphate => Thiamin monophosphate. 4-Amino-5-hydroxymethyl-2-methylpyrimidine diphosphate + 2-(2-Carboxy-4-methylthiazol-5-yl)ethyl phosphate <=> Thiamin monophosphate + Diphosphate + CO2 (R10712, EC 2.5.1.3). Catalysed by hydroxymethylpyrimidine kinase / phosphomethylpyrimidine kinase / thiamine-phosphate diphosphorylase: Metev_0182.
6) Thiamin monophosphate => Thiamin diphosphate. ATP + Thiamin monophosphate <=> ADP + Thiamin diphosphate (R00617, EC 2.7.4.16). Catalysed by thiamine-monophosphate kinase: Metev_2006.

## Thiamine salvage pathway, HMP/HET => TMP (module M00899, partly present)
1) 5-(2-Hydroxyethyl)-4-methylthiazole => 4-Methyl-5-(2-phosphooxyethyl)thiazole. Reaction R04448. No gene is listed for this step.
2) New starting compound: 4-Amino-5-hydroxymethyl-2-methylpyrimidine => 4-Amino-2-methyl-5-(phosphooxymethyl)pyrimidine. ATP + 4-Amino-5-hydroxymethyl-2-methylpyrimidine <=> ADP + 4-Amino-2-methyl-5-(phosphooxymethyl)pyrimidine (R03471, EC 2.7.1.49). Catalysed by hydroxymethylpyrimidine kinase / phosphomethylpyrimidine kinase / thiamine-phosphate diphosphorylase: Metev_0182.
3) 4-Amino-2-methyl-5-(phosphooxymethyl)pyrimidine => 4-Amino-5-hydroxymethyl-2-methylpyrimidine diphosphate. Reaction R04509 (Metev_0182), as in step 4 of module M00896.
4) 4-Amino-5-hydroxymethyl-2-methylpyrimidine diphosphate + 4-Methyl-5-(2-phosphooxyethyl)thiazole => Thiamin monophosphate. 4-Amino-5-hydroxymethyl-2-methylpyrimidine diphosphate + 4-Methyl-5-(2-phosphooxyethyl)thiazole <=> Diphosphate + Thiamin monophosphate (R03223, EC 2.5.1.3). Catalysed by hydroxymethylpyrimidine kinase / phosphomethylpyrimidine kinase / thiamine-phosphate diphosphorylase: Metev_0182.

## Further reactions
  Adenylyl-[sulfur-carrier protein] => Thiocarboxy-[sulfur-carrier protein]. [Enzyme]-S-sulfanylcysteine + Adenylyl-[sulfur-carrier protein] + Reduced acceptor <=> AMP + Thiocarboxy-[sulfur-carrier protein] + [Enzyme]-cysteine + Acceptor (R07461, EC 2.8.1.4). Catalysed by tRNA uracil 4-sulfurtransferase: Metev_1875.
  Thiamin diphosphate => Thiamin triphosphate. Thiamin diphosphate + ADP <=> Thiamin triphosphate + AMP (R11319, EC 2.7.4.3). Catalysed by adenylate kinase: Metev_0834.
  [Enzyme]-cysteine + L-Cysteine => [Enzyme]-S-sulfanylcysteine. [Enzyme]-cysteine + L-Cysteine <=> [Enzyme]-S-sulfanylcysteine + L-Alanine (R07460, EC 2.8.1.7). Catalysed by cysteine desulfurase: Metev_1870.

## Modules complete in this genome
  Thiamine biosynthesis, archaea, AIR (+ NAD+) => TMP/TPP (M00896)
